G._dulcis_model (Drrachelmoore/Gloeocapsopsis_dulcis-GEM): Transport, Inner Membrane
Organism: Gloeocapsopsis dulcis
11 reactions.
The model file names no subsystems; reactions are grouped by the subsystem or pathway that their identifiers have in BiGG, VMH, KEGG or MetaCyc, so a group may be only a fragment of its pathway.

reaction | equation | compartment | EC | gene rule | PMID
maltohexaose transport via ABC system (periplasm) | H2O [cytosol] + ATP [cytosol] + Maltohexaose [extracellular space] -> ADP [cytosol] + Phosphate [cytosol] + H+ [cytosol] + Maltohexaose [cytosol] | several | - | - | -
Xanthine ion-coupled transport | H+ [extracellular space] + XAN [extracellular space] <-> H+ [cytosol] + XAN [cytosol] | several | 2.A.40.-.- | - | -
Branched chain amino acid:H+ symporter (Isoleucine) | H+ [extracellular space] + L-Isoleucine [extracellular space] <-> H+ [cytosol] + L-Isoleucine [cytosol] | several | - | - | -
oligopeptide-transporting ATPase | H2O [cytosol] + ATP [cytosol] + Cys-Gly [extracellular space] -> ADP [cytosol] + Phosphate [cytosol] + H+ [cytosol] + Cys-Gly [cytosol] | several | 3.6.3.23 | - | -
Aspartate-H+ symport | L-Aspartate [extracellular space] + H+ [extracellular space] <-> L-Aspartate [cytosol] + H+ [cytosol] | several | - | - | -
cytosine transport in via proton symport | H+ [extracellular space] + Cytosine [extracellular space] <-> H+ [cytosol] + Cytosine [cytosol] | several | - | - | -
D-alanyl-D-alanine (DalaDala) transport via ABC system (periplasm) | H2O [cytosol] + ATP [cytosol] + Ala-Ala [extracellular space] -> ADP [cytosol] + Phosphate [cytosol] + H+ [cytosol] + Ala-Ala [cytosol] | several | 3.6.3.23 | - | -
L-alanine transport in via proton symport | L-Alanine [extracellular space] + H+ [extracellular space] <-> L-Alanine [cytosol] + H+ [cytosol] | several | - | - | -
Na+/glutamate symport | L-Glutamate [extracellular space] + Na+ [extracellular space] <-> L-Glutamate [cytosol] + Na+ [cytosol] | several | - | - | -
Branched chain amino acid:H+ symporter (Leucine) | H+ [extracellular space] + L-Leucine [extracellular space] <-> H+ [cytosol] + L-Leucine [cytosol] | several | - | - | -
ATP phosphohydrolase (polar-amino-acid-importing) | H2O [cytosol] + ATP [cytosol] + L-Glutamine [extracellular space] -> ADP [cytosol] + Phosphate [cytosol] + L-Glutamine [cytosol] + H+ [cytosol] | several | 3.6.3.21, 7.4.2.1 | - | -